One subsystem of EMBL GEMs Pseudomonas saudimassiliensis, a genome-scale metabolic model of Pseudomonas saudimassiliensis: 13 reactions and 10 genes.
The model file names no subsystems; reactions are grouped by the subsystem or pathway that their identifiers have in BiGG, VMH, KEGG or MetaCyc, so a group may be only a fragment of its pathway.

1. Glucose 6-phosphate dehydrogenase, EC 1.1.1.49
   D-Glucose 6-phosphate + NADP+ <=> 6-phospho-D-glucono-1,5-lactone + H+ + NADPH  (cytosol)
   Genes: WP_076939738.1

2. 6-phosphogluconolactonase, EC 3.1.1.31
   6-phospho-D-glucono-1,5-lactone + H2O => 6-Phospho-D-gluconate + H+  (cytosol)
   Genes: WP_044500291.1

3. 6-phosphogluconate dehydratase, EC 4.2.1.12
   6-Phospho-D-gluconate => 2-Dehydro-3-deoxy-D-gluconate 6-phosphate + H2O  (cytosol)
   Genes: WP_044500289.1

4. 2-dehydro-3-deoxy-phosphogluconate aldolase, EC 4.1.2.55
   2-Dehydro-3-deoxy-D-gluconate 6-phosphate => Glyceraldehyde 3-phosphate + Pyruvate  (cytosol)
   Genes: WP_044500293.1

5. Transaldolase, EC 2.2.1.2
   Glyceraldehyde 3-phosphate + Sedoheptulose 7-phosphate <=> D-Erythrose 4-phosphate + D-Fructose 6-phosphate  (cytosol)
   Genes: WP_044498076.1

6. Transketolase, EC 2.2.1.1
   D-Erythrose 4-phosphate + D-Xylulose 5-phosphate <=> D-Fructose 6-phosphate + Glyceraldehyde 3-phosphate  (cytosol)
   Genes: WP_044498766.1

7. Transketolase, EC 2.2.1.1
   Alpha-D-Ribose 5-phosphate + D-Xylulose 5-phosphate <=> Glyceraldehyde 3-phosphate + Sedoheptulose 7-phosphate  (cytosol)
   Genes: WP_044498766.1

8. Phosphofructokinase (s7p), EC 2.7.1.11
   ATP + Sedoheptulose 7-phosphate => ADP + H+ + Sedoheptulose 1,7-bisphosphate  (cytosol)
   Genes: WP_044500418.1

9. Sedoheptulose-bisphosphatase, EC 3.1.3.37
   H2O + Sedoheptulose 1,7-bisphosphate => Phosphate + Sedoheptulose 7-phosphate  (cytosol)

10. Glucose 6 phosphate isomerase, EC 5.3.1.9
   D-Glucose 6-phosphate <=> Beta D glucose 6 phosphate  (cytosol)
   Genes: WP_044500710.1

11. Beta-D-Glucose-6-phosphate NADP+ 1-oxoreductase, EC 1.1.1.49
   NADP+ + Beta D glucose 6 phosphate => 6-phospho-D-glucono-1,5-lactone + H+ + NADPH  (cytosol)
   Genes: WP_076939738.1

12. Ribose-5-phosphate isomerase, EC 5.3.1.6
   Alpha-D-Ribose 5-phosphate <=> D-Ribulose 5-phosphate  (cytosol)
   Genes: WP_044498712.1

13. Ribulose 5-phosphate 3-epimerase, EC 5.1.3.1
   D-Ribulose 5-phosphate <=> D-Xylulose 5-phosphate  (cytosol)
   Genes: WP_044498802.1

Genes: WP_044500293.1, WP_044500289.1, WP_076939738.1, WP_044500710.1, WP_044500418.1, WP_044500291.1, WP_044498802.1, WP_044498712.1, WP_044498076.1, WP_044498766.1

Subsystem: Pentose phosphate pathway